Protein homeostasis > proteolysis > metallopeptidase activities > M16 families
Chenopodium quinoa, MapMan bin assignment (PLAZA 5.0)

Identifier: 19.4.5.4
Parent bin: Protein homeostasis > proteolysis > metallopeptidase activities
Child terms with annotated genes: Protein homeostasis > proteolysis > metallopeptidase activities > M16 families > peptidase (PQQL-like) (4); Protein homeostasis > proteolysis > metallopeptidase activities > M16 families > peptidase (Nardilysin-like) (4)

Protein homeostasis > proteolysis > metallopeptidase activities > M16 families > peptidase (PQQL-like) (4):
LOC110712884 LOC110692310 AUR62021351 LOC110717048

Protein homeostasis > proteolysis > metallopeptidase activities > M16 families > peptidase (Nardilysin-like) (4):
- AUR62024444
- LOC110684222 (nardilysin-like)
- LOC110684645 (nardilysin-like)
- LOC110707281 (insulin-degrading enzyme-like 1, peroxisomal)
